Purine nucleoside salvage in Heterotrigona itama

Class: Purine metabolism. Proteins placed by automatic annotation (unreviewed entries).

Member: purine-nucleoside phosphorylase (EC 2.4.2.1). Genes: MHI_LOCUS460712 (A0A6V7H7C1)
  inosine + phosphate = alpha-D-ribose 1-phosphate + hypoxanthine [RHEA:27646]
  guanosine + phosphate = alpha-D-ribose 1-phosphate + guanine [RHEA:13233]
  2'-deoxyguanosine + phosphate = 2-deoxy-alpha-D-ribose 1-phosphate + guanine [RHEA:27738]
  2'-deoxyinosine + phosphate = 2-deoxy-alpha-D-ribose 1-phosphate + hypoxanthine [RHEA:27750]
